Organism: Fluviibacter phosphoraccumulans. Proteins placed by automatic annotation (unreviewed entries).

Sub-pathway: CDP-diacylglycerol from sn-glycerol 3-phosphate
Step 3 of 3: phosphatidate cytidylyltransferase (EC 2.7.7.41). Genes: cdsA (ICHIAU1_18700, A0A679HT94)
  a 1,2-diacyl-sn-glycero-3-phosphate + CTP + H(+) = a CDP-1,2-diacyl-sn-glycerol + diphosphate [RHEA:16229]

Pathway: CDP-diacylglycerol biosynthesis (phospholipid metabolism) in Fluviibacter phosphoraccumulans.
